L-histidine biosynthesis in Nocardioides ganghwensis

Class: Amino-acid biosynthesis. Proteins placed by automatic annotation (unreviewed entries).

Sub-pathway: L-histidine from 5-phospho-alpha-D-ribose 1-diphosphate
Step 1 of 9: ATP phosphoribosyltransferase (EC 2.4.2.17). Genes: hisG (EUA07_07140, A0A4Q2SD37)
  1-(5-phospho-beta-D-ribosyl)-ATP + diphosphate = 5-phospho-alpha-D-ribose 1-diphosphate + ATP [RHEA:18473]
Step 2 of 9: phosphoribosyl-ATP diphosphatase (EC 3.6.1.31). Genes: hisE (EUA07_07145, A0A4Q2SD48)
  1-(5-phospho-beta-D-ribosyl)-ATP + H2O = 1-(5-phospho-beta-D-ribosyl)-5'-AMP + diphosphate + H(+) [RHEA:22828]
Step 3 of 9: phosphoribosyl-AMP cyclohydrolase (EC 3.5.4.19); phosphoribosyl-ATP diphosphatase (EC 3.6.1.31). Genes: hisI (EUA07_04495, A0A4Q2SID3)
  1-(5-phospho-beta-D-ribosyl)-5'-AMP + H2O = 1-(5-phospho-beta-D-ribosyl)-5-[(5-phospho-beta-D-ribosylamino)methylideneamino]imidazole-4-carboxamide [RHEA:20049]
  1-(5-phospho-beta-D-ribosyl)-ATP + H2O = 1-(5-phospho-beta-D-ribosyl)-5'-AMP + diphosphate + H(+) [RHEA:22828]
Step 4 of 9: 1-(5-phosphoribosyl)-5-[(5-phosphoribosylamino)methylideneamino]imidazole-4-carboxamide isomerase (EC 5.3.1.16). Genes: priA (EUA07_10575, A0A4Q2SER2)
  1-(5-phospho-beta-D-ribosyl)-5-[(5-phospho-beta-D-ribosylamino)methylideneamino]imidazole-4-carboxamide = 5-[(5-phospho-1-deoxy-D-ribulos-1-ylimino)methylamino]-1-(5-phospho-beta-D-ribosyl)imidazole-4-carboxamide [RHEA:15469]
Step 5 of 9: imidazole glycerol-phosphate synthase (EC 4.3.2.10). Genes: hisF (EUA07_10580, A0A4Q2SF17)
  5-[(5-phospho-1-deoxy-D-ribulos-1-ylimino)methylamino]-1-(5-phospho-beta-D-ribosyl)imidazole-4-carboxamide + L-glutamine = D-erythro-1-(imidazol-4-yl)glycerol 3-phosphate + 5-amino-1-(5-phospho-beta-D-ribosyl)imidazole-4-carboxamide + L-glutamate + H(+) [RHEA:24793]
Step 5 of 9: imidazole glycerol-phosphate synthase (EC 4.3.2.10); glutaminase (EC 3.5.1.2). Genes: hisH (EUA07_10550, A0A4Q2SF28)
  5-[(5-phospho-1-deoxy-D-ribulos-1-ylimino)methylamino]-1-(5-phospho-beta-D-ribosyl)imidazole-4-carboxamide + L-glutamine = D-erythro-1-(imidazol-4-yl)glycerol 3-phosphate + 5-amino-1-(5-phospho-beta-D-ribosyl)imidazole-4-carboxamide + L-glutamate + H(+) [RHEA:24793]
  L-glutamine + H2O = L-glutamate + NH4(+) [RHEA:15889]
Step 6 of 9: imidazoleglycerol-phosphate dehydratase (EC 4.2.1.19). Genes: hisB (EUA07_10545, A0A4Q2SBR9)
  D-erythro-1-(imidazol-4-yl)glycerol 3-phosphate = 3-(imidazol-4-yl)-2-oxopropyl phosphate + H2O [RHEA:11040]
Step 7 of 9: histidinol-phosphate transaminase (EC 2.6.1.9). Genes: hisC (EUA07_10540, A0A4Q2SBT1)
  L-histidinol phosphate + 2-oxoglutarate = 3-(imidazol-4-yl)-2-oxopropyl phosphate + L-glutamate [RHEA:23744]
Step 9 of 9: histidinol dehydrogenase (EC 1.1.1.23). Genes: hisD (EUA07_10535, A0A4Q2SBA0)
  L-histidinol + 2 NAD(+) + H2O = L-histidine + 2 NADH + 3 H(+) [RHEA:20641]
